KBase model GCF_000340825.1: Glutathione metabolism
Organism: Candidatus Kinetoplastidibacterium crithidiae TCC036E
3 reactions and 5 genes.
The model file names no subsystems; reactions are grouped by the subsystem or pathway that their identifiers have in BiGG, VMH, KEGG or MetaCyc, so a group may be only a fragment of its pathway.

1. L-cysteinylglycine dipeptidase, EC 3.4.11.1, 3.4.11.2, 3.4.11.23
   H2O + Cys-Gly <-> Glycine + L-Cysteine  (cytosol)
   Genes: CDEE_RS01680 or CDEE_RS02345 or CDEE_RS01925

2. gamma-L-Glutamyl-L-cysteine:glycine ligase (ADP-forming), EC 6.3.2.3
   ATP + Glycine + gamma-Glutamylcysteine -> ADP + Phosphate + GSH + H+  (cytosol)
   Genes: CDEE_RS01210

3. L-Glutamate:L-cysteine gamma-ligase (ADP-forming), EC 6.3.2.2
   ATP + L-Glutamate + L-Cysteine -> ADP + Phosphate + H+ + gamma-Glutamylcysteine  (cytosol)
   Genes: CDEE_RS00310

Genes: CDEE_RS01210, CDEE_RS00310, CDEE_RS01680, CDEE_RS02345, CDEE_RS01925